# Protein homeostasis > ubiquitin-proteasome system > ubiquitin-fold protein deconjugation > ubiquitin deconjugation > UBP deubiquitinase activities > deubiquitinase (UBP15-21)

Organism: Ceratophyllum demersum
Source: MapMan bin assignment (PLAZA 5.0)

Genes assigned to this bin (7):
CDE02G0351, CDE02G2446, CDE03G0028, CDE06G0349, CDE06G1736, CDE10G0030, CDE10G1117

Identifier: 19.2.3.1.1.6
Parent bin: Protein homeostasis > ubiquitin-proteasome system > ubiquitin-fold protein deconjugation > ubiquitin deconjugation > UBP deubiquitinase activities
